Oxidative phosphorylation in Psorophora albipes

Class: Energy metabolism. Proteins placed by automatic annotation (unreviewed entries).

Other members. Genes: T1D575, T1D5Z1, T1DJB3
